Organism: Bos taurus

Receptors in cell-cell communication lists:
NRXN1 (Neurexin-1): listed by ConnectomeDB2025; inferred from the human pair; PMID 8576240
NRXN2: listed by ConnectomeDB2025; inferred from the human pair; PMID 8576240
NRXN3 (Neurexin-3-beta): listed by ConnectomeDB2025; inferred from the human pair; PMID 8576240
PTPRD: listed by ConnectomeDB2025; inferred from the human pair; PMID 33758193

Ligand: NLGN3